Lipoprotein biosynthesis (diacylglyceryl transfer) in Noviherbaspirillum galbum

Class: Protein modification. Proteins placed by automatic annotation (unreviewed entries).

Member: phosphatidylglycerol--prolipoprotein diacylglyceryl transferase (EC 2.5.1.145). Genes: lgt (G3574_12530, A0A6B3SRE4)
  L-cysteinyl-[prolipoprotein] + a 1,2-diacyl-sn-glycero-3-phospho-(1'-sn-glycerol) = an S-1,2-diacyl-sn-glyceryl-L-cysteinyl-[prolipoprotein] + sn-glycerol 1-phosphate + H(+) [RHEA:56712]
